# Photosynthesis > calvin cycle > ribulose-1,5-bisphosphat carboxylase/oxygenase (RuBisCo) activity > RuBisCo regulation > lysine N-methyltransferase (RbcMT)

Organism: Fragaria vesca
Source: MapMan bin assignment (PLAZA 5.0)

Genes assigned to this bin (1):
- FvH4_4g30820

Identifier: 1.2.1.3.1
Parent bin: Photosynthesis > calvin cycle > ribulose-1,5-bisphosphat carboxylase/oxygenase (RuBisCo) activity > RuBisCo regulation
